One subsystem of Gut microbiome atlas model msp_0553, a genome-scale metabolic model of unclassified Christensenellaceae-Catabacteriaceae (metagenomic species pangenome msp_0553): 3 reactions.
The model file names no subsystems; reactions are grouped by the subsystem or pathway that their identifiers have in BiGG, VMH, KEGG or MetaCyc, so a group may be only a fragment of its pathway.

1. ATP:lipoate adenylyltransferase, EC 2.7.7.63
   ATP + H+ + Lipoate <-> PPi + Lipoyl-AMP  (cytosol)

2. rxn07585, EC 2.7.7.63
   Lipoyl-AMP + Apoprotein -> AMP + H+ + Protein N6-(lipoyl)lysine  (cytosol)

3. protein N6-(octanoyl)lysine:sulfur sulfurtransferase, EC 2.8.1.8
   2 S-Adenosyl-L-methionine + 2 S + Protein N6-(octanoyl)lysine -> 2 L-Methionine + 2 5'-Deoxyadenosine + Protein N6-(lipoyl)lysine  (cytosol)

Subsystem: Lipoic acid metabolism